Pathway: Arginine biosynthesis - Mycoplasma putrefaciens KS1
KEGG pathway mpf00220
Organism: Mycoplasma putrefaciens KS1 (Prokaryotes > Bacteria > Mycoplasmatota > Mycoplasma)
Projected from a reference pathway through KEGG orthologs, so not all of it need apply to this organism.
Class: Metabolism > Amino acid metabolism

## Reactions
- Carbamoyl phosphate => L-Citrulline. Carbamoyl phosphate + L-Ornithine <=> Orthophosphate + L-Citrulline (R01398, EC 2.1.3.3). Catalysed by ornithine carbamoyltransferase: arcB (MPUT_0512).
- Ammonia <=> Carbamoyl phosphate. ATP + Ammonia + HCO3- <=> ADP + Carbamoyl phosphate + H2O (R00150, EC 2.7.2.2). Catalysed by carbamate kinase: arcC (MPUT_0511).
- L-Arginine <=> L-Citrulline. L-Arginine + H2O <=> L-Citrulline + Ammonia (R00552, EC 3.5.3.6). Catalysed by arginine deiminase: arcA (MPUT_0513).
